A KEGG organism pathway
Organism: Bacteroides eggerthii (Prokaryotes > Bacteria > Bacteroidota > Bacteroides)
Genes are placed on KEGG's reference pathway by orthology. The organism may not use every step.

Genes
INE88_01152: Long-chain-fatty-acid--CoA ligase FadD15 [K01897; EC 6.2.1.3]
INE88_01591: Long-chain-fatty-acid--CoA ligase FadD15 [K01897; EC 6.2.1.3]
lcfB (INE88_03401): Long-chain-fatty-acid--CoA ligase [K01897; EC 6.2.1.3]
fadD3_2 (INE88_03984): 3-((3aS,4S,7aS)-7a-methyl-1,5-dioxo-octahydro-1H-inden-4-yl)propanoyl:CoA ligase [K01897; EC 6.2.1.3]
INE88_03293: NUDIX domain protein [K03426; EC 3.6.1.22]
icd (INE88_00975): Isocitrate dehydrogenase (NADP) [K00031; EC 1.1.1.42]
katA (INE88_03721): Catalase [K03781; EC 1.11.1.6]
sodB (INE88_03601): Superoxide dismutase (Mn/Fe) [K04564; EC 1.15.1.1]

The pathway described above: Peroxisome - Bacteroides eggerthii
KEGG pathway beg04146
Class: Cellular Processes > Transport and catabolism
